One subsystem of AGORA2 Enterococcus gallinarum ERR2221218, a genome-scale metabolic model of Enterococcus gallinarum ERR2221218, version 2.01: 3 reactions and 6 genes.

1. Acetyl Coenzyme A Carboxylase, EC 6.4.1.2
   Acetyl-CoA + ATP + Bicarbonate -> ADP + H+ + Malonyl-CoA + phosphate  (cytosol)
   Genes: ERR2221218.contigs.RAST.CDS.39 or ERR2221218.contigs.RAST.CDS.1343

2. Malonyl Coenzyme A-Acp Transacylase, EC 2.3.1.85
   acyl carrier protein + Malonyl-CoA <-> CoA + Malonyl-[acyl-carrier protein]  (cytosol)
   Genes: ERR2221218.contigs.RAST.CDS.2710 or ERR2221218.contigs.RAST.CDS.2936

3. Acetyl Coenzyme A Acp Transacylase, EC 2.3.1.38
   acyl carrier protein + Acetyl-CoA <-> Acetyl-ACP + CoA  (cytosol)
   Genes: ERR2221218.contigs.RAST.CDS.2934 and ERR2221218.contigs.RAST.CDS.2938

Genes: ERR2221218.contigs.RAST.CDS.39, ERR2221218.contigs.RAST.CDS.1343, ERR2221218.contigs.RAST.CDS.2934, ERR2221218.contigs.RAST.CDS.2938, ERR2221218.contigs.RAST.CDS.2710, ERR2221218.contigs.RAST.CDS.2936

Subsystem: Fatty acid oxidation